Pathway: Arginine and proline metabolism - Theropithecus gelada (gelada)
KEGG pathway tge00330
Organism: Theropithecus gelada (gelada) (Eukaryotes > Animals > Mammals > Primates)
Projected from a reference pathway through KEGG orthologs, so not all of it need apply to this organism.
Class: Metabolism > Amino acid metabolism

## Proline metabolism (module M00972, complete in this genome)
(1) L-Ornithine <=> L-Glutamate 5-semialdehyde. L-Ornithine + 2-Oxoglutarate <=> L-Glutamate 5-semialdehyde + L-Glutamate (R00667, EC 2.6.1.13). Catalysed by ornithine--oxo-acid transaminase: OAT (112631109).
(2) L-Glutamate 5-semialdehyde <=> (S)-1-Pyrroline-5-carboxylate. L-Glutamate 5-semialdehyde <=> (S)-1-Pyrroline-5-carboxylate + H2O (R03314). Non-enzymatic.
(3) (S)-1-Pyrroline-5-carboxylate <=> L-Proline. L-Proline + NAD+ <=> (S)-1-Pyrroline-5-carboxylate + NADH + H+ (R01248, EC 1.5.1.2). Catalysed by pyrroline-5-carboxylate reductase: PYCR1 (112609421), PYCR2 (112628711), PYCR3 (112630620). Alternatively: L-Proline + NADP+ <=> (S)-1-Pyrroline-5-carboxylate + NADPH + H+ (R01251, EC 1.5.1.2). Catalysed by pyrroline-5-carboxylate reductase: PYCR1, PYCR2, PYCR3.
(4) L-Proline => (S)-1-Pyrroline-5-carboxylate. L-Proline + Quinone <=> (S)-1-Pyrroline-5-carboxylate + Hydroquinone (R01253, EC 1.5.5.2). Catalysed by proline dehydrogenase: PRODH (112633096).

## Creatine pathway (module M00047, complete in this genome)
(1) L-Arginine <=> Guanidinoacetate. L-Arginine + Glycine <=> L-Ornithine + Guanidinoacetate (R00565, EC 2.1.4.1). Catalysed by glycine amidinotransferase: GATM (112627528).
(2) Guanidinoacetate => Creatine. S-Adenosyl-L-methionine + Guanidinoacetate <=> S-Adenosyl-L-homocysteine + Creatine (R01883, EC 2.1.1.2). Catalysed by guanidinoacetate N-methyltransferase: GAMT (112613537).
(3) Creatine => Phosphocreatine. ATP + Creatine <=> ADP + Phosphocreatine (R01881, EC 2.7.3.2). Catalysed by creatine kinase: CKMT2 (112625911), 112627371, CKB (112628447); creatine kinase M-type: CKM (112612271).
(4) Phosphocreatine => Creatinine. Phosphocreatine <=> Creatinine + Orthophosphate (R07420). Non-enzymatic.

## Proline biosynthesis, glutamate => proline (module M00015, complete in this genome)
(1) L-Glutamate => L-Glutamyl 5-phosphate. ATP + L-Glutamate <=> ADP + L-Glutamyl 5-phosphate (R00239, EC 2.7.2.11). Catalysed by delta-1-pyrroline-5-carboxylate synthetase: ALDH18A1 (112631251).
(2) L-Glutamyl 5-phosphate => L-Glutamate 5-semialdehyde. L-Glutamate 5-semialdehyde + Orthophosphate + NADP+ <=> L-Glutamyl 5-phosphate + NADPH + H+ (R03313, EC 1.2.1.41). Catalysed by delta-1-pyrroline-5-carboxylate synthetase: ALDH18A1.
(3) L-Glutamate 5-semialdehyde <=> (S)-1-Pyrroline-5-carboxylate. L-Glutamate 5-semialdehyde <=> (S)-1-Pyrroline-5-carboxylate + H2O (R03314). Non-enzymatic.
(4) (S)-1-Pyrroline-5-carboxylate <=> L-Proline. Reaction R01251 (PYCR1, PYCR2, PYCR3), as in step 3 of module M00972.

## Polyamine biosynthesis, arginine => ornithine => putrescine (module M00134, complete in this genome)
(1) L-Arginine => L-Ornithine. L-Arginine + H2O <=> L-Ornithine + Urea (R00551, EC 3.5.3.1). Catalysed by arginase: ARG1 (112622749), ARG2 (112629215).
(2) L-Ornithine => Putrescine. L-Ornithine <=> Putrescine + CO2 (R00670, EC 4.1.1.17). Catalysed by ornithine decarboxylase: ODC1 (112604674), 112624979.

## GABA biosynthesis, eukaryotes, putrescine => GABA (module M00135, complete in this genome)
(1) Putrescine => N-Acetylputrescine. Reaction R01156. No gene is listed for this step.
(2) N-Acetylputrescine => N4-Acetylaminobutanal. N-Acetylputrescine + H2O + Oxygen <=> N4-Acetylaminobutanal + Ammonia + Hydrogen peroxide (R04025, EC 1.4.3.4). Catalysed by monoamine oxidase: MAOA (112615444), MAOB (112616093).
(3) N4-Acetylaminobutanal => 4-Acetamidobutanoate. N4-Acetylaminobutanal + NAD+ + H2O <=> 4-Acetamidobutanoate + NADH + H+ (R05050, EC 1.2.1.3). Catalysed by aldehyde dehydrogenase (NAD+): ALDH1B1 (112608057), ALDH3A2 (112609860), ALDH2 (112634095); aldehyde dehydrogenase family 9 member A1: ALDH9A1 (112608179); aldehyde dehydrogenase family 7 member A1: ALDH7A1 (112626208).
(4) 4-Acetamidobutanoate => 4-Aminobutanoate. Reaction R01987. No gene is listed for this step.

## Polyamine biosynthesis, arginine => agmatine => putrescine => spermidine (module M00133, partly present)
(1) L-Arginine => Agmatine. L-Arginine <=> Agmatine + CO2 (R00566, EC 4.1.1.19). Catalysed by arginine decarboxylase: AZIN2 (112628280).
(2) Agmatine => Putrescine. Reaction R01157. No gene is listed for this step.
(3) New starting compound: S-Adenosyl-L-methionine => S-Adenosylmethioninamine. S-Adenosyl-L-methionine + H+ <=> S-Adenosylmethioninamine + CO2 (R00178, EC 4.1.1.50). Catalysed by S-adenosylmethionine decarboxylase: AMD1 (112622258).
(4) S-Adenosylmethioninamine + Putrescine => Spermidine. S-Adenosylmethioninamine + Putrescine <=> 5'-Methylthioadenosine + Spermidine (R01920, EC 2.5.1.16). Catalysed by spermidine synthase: 112617023, SRM (112617030).

## Further reactions
L-Glutamate 5-semialdehyde => L-Glutamate. L-Glutamate 5-semialdehyde + NADP+ + H2O <=> L-Glutamate + NADPH + H+ (R13148, EC 1.2.1.88). Catalysed by 1-pyrroline-5-carboxylate dehydrogenase: ALDH4A1 (112622497).
L-Arginine => N(omega)-Hydroxyarginine. L-Arginine + Oxygen + NADPH + H+ <=> N(omega)-Hydroxyarginine + NADP+ + H2O (R00558, EC 1.14.13.39). Catalysed by nitric-oxide synthase, brain: NOS1 (112634545); nitric-oxide synthase, inducible: NOS2 (112609895); nitric-oxide synthase, endothelial: NOS3 (112620359).
N(omega)-Hydroxyarginine => Nitric oxide. NADPH + 2 N(omega)-Hydroxyarginine + 2 Oxygen + H+ <=> NADP+ + 2 Nitric oxide + 2 L-Citrulline + 2 H2O (R00111, EC 1.14.13.39). Catalysed by nitric-oxide synthase, brain: NOS1; nitric-oxide synthase, inducible: NOS2; nitric-oxide synthase, endothelial: NOS3.
4-Guanidinobutanoate <=> 4-Aminobutanoate. 4-Guanidinobutanoate + H2O <=> 4-Aminobutanoate + Urea (R01990, EC 3.5.3.7). Catalysed by taurocyamine/4-guanidinobutanoate/3-guanidinopropanoate hydrolase: AGMAT (112606506).
4-Aminobutanoate => 4-Guanidinobutanoate. L-Arginine + 4-Aminobutanoate <=> L-Ornithine + 4-Guanidinobutanoate (R01989, EC 2.1.4.1). Catalysed by glycine amidinotransferase: GATM.
4-Aminobutanoate <=> Homocarnosine. ATP + L-Histidine + 4-Aminobutanoate <=> ADP + Orthophosphate + Homocarnosine (R01991, EC 6.3.2.11). Catalysed by carnosine synthase: CARNS1 (112606990).
4-Aminobutanoate => Homocarnosine. Homocarnosine + H2O <=> 4-Aminobutanoate + L-Histidine (R01992, EC 3.4.13.18, 3.4.13.20). Catalysed by beta-Ala-His dipeptidase: CNDP1 (112611596); cytosolic nonspecific dipeptidase: CNDP2 (112611594).
Putrescine => 4-Aminobutyraldehyde. Putrescine + Oxygen + H2O <=> 4-Aminobutyraldehyde + Ammonia + Hydrogen peroxide (R01151, EC 1.4.3.22). Catalysed by diamine oxidase: AOC1 (112620088).
4-Aminobutyraldehyde => 4-Aminobutanoate. 4-Aminobutyraldehyde + NADP+ + H2O <=> 4-Aminobutanoate + NADPH + H+ (R01986, EC 1.2.1.3). Catalysed by aldehyde dehydrogenase (NAD+): ALDH1B1, ALDH3A2, ALDH2; aldehyde dehydrogenase family 9 member A1: ALDH9A1; aldehyde dehydrogenase family 7 member A1: ALDH7A1.
4-Aminobutyraldehyde => 4-Aminobutanoate. 4-Aminobutyraldehyde + NAD+ + H2O <=> 4-Aminobutanoate + NADH + H+ (R02549, EC 1.2.1.3). Catalysed by aldehyde dehydrogenase (NAD+): ALDH1B1, ALDH3A2, ALDH2; aldehyde dehydrogenase family 9 member A1: ALDH9A1; aldehyde dehydrogenase family 7 member A1: ALDH7A1.
Putrescine => N-Acetylputrescine. Acetyl-CoA + Putrescine <=> CoA + N-Acetylputrescine (R01154, EC 2.3.1.57). Catalysed by diamine N-acetyltransferase: SAT2 (112609836), SAT1 (112616252).
S-Adenosylmethioninamine + Spermidine => Spermine. S-Adenosylmethioninamine + Spermidine <=> 5'-Methylthioadenosine + Spermine (R02869, EC 2.5.1.22). Catalysed by spermine synthase: SMS (112615671).
Spermine => Spermidine. Spermine + Oxygen + H2O <=> Spermidine + 3-Aminopropanal + Hydrogen peroxide (R09076, EC 1.5.3.16). Catalysed by spermine oxidase: SMOX (112633500).
L-Glutamate 5-semialdehyde => L-Glutamate. L-Glutamate 5-semialdehyde + NAD+ + H2O <=> L-Glutamate + NADH + H+ (R00245, EC 1.2.1.88). Catalysed by 1-pyrroline-5-carboxylate dehydrogenase: ALDH4A1.
(S)-1-Pyrroline-5-carboxylate => L-Glutamate. (S)-1-Pyrroline-5-carboxylate + NAD+ + 2 H2O <=> L-Glutamate + NADH + H+ (R00707, EC 1.2.1.88). Catalysed by 1-pyrroline-5-carboxylate dehydrogenase: ALDH4A1.
L-Proline => Hydroxyproline. L-Proline + 2-Oxoglutarate + Oxygen <=> Hydroxyproline + Succinate + CO2 (R01252, EC 1.14.11.2). Catalysed by prolyl 4-hydroxylase: P4HA3 (112607185), P4HA2 (112625716), P4HA1 (112631946).
Hydroxyproline => L-1-Pyrroline-3-hydroxy-5-carboxylate. Hydroxyproline + Quinone <=> L-1-Pyrroline-3-hydroxy-5-carboxylate + Hydroquinone (R03295, EC 1.5.5.3). Catalysed by hydroxyproline dehydrogenase: PRODH2 (112611985).
L-1-Pyrroline-3-hydroxy-5-carboxylate => Hydroxyproline. Hydroxyproline + NAD+ <=> L-1-Pyrroline-3-hydroxy-5-carboxylate + NADH + H+ (R03291, EC 1.5.1.2). Catalysed by pyrroline-5-carboxylate reductase: PYCR1, PYCR2, PYCR3.
L-1-Pyrroline-3-hydroxy-5-carboxylate => Hydroxyproline. Hydroxyproline + NADP+ <=> L-1-Pyrroline-3-hydroxy-5-carboxylate + NADPH + H+ (R03293, EC 1.5.1.2). Catalysed by pyrroline-5-carboxylate reductase: PYCR1, PYCR2, PYCR3.
L-4-Hydroxyglutamate semialdehyde => L-erythro-4-Hydroxyglutamate. L-erythro-4-Hydroxyglutamate + NADH + H+ <=> L-4-Hydroxyglutamate semialdehyde + NAD+ + H2O (R05051, EC 1.2.1.88). Catalysed by 1-pyrroline-5-carboxylate dehydrogenase: ALDH4A1.
L-erythro-4-Hydroxyglutamate => (4R)-4-Hydroxy-2-oxoglutarate. L-erythro-4-Hydroxyglutamate + 2-Oxoglutarate <=> (4R)-4-Hydroxy-2-oxoglutarate + L-Glutamate (R05052, EC 2.6.1.1). Catalysed by aspartate aminotransferase, cytoplasmic: GOT1L1 (112630527), GOT1 (112631144); aspartate aminotransferase, mitochondrial: GOT2 (112614332).
(4R)-4-Hydroxy-2-oxoglutarate => Glyoxylate + Pyruvate. (4R)-4-Hydroxy-2-oxoglutarate <=> Pyruvate + Glyoxylate (R00471, EC 4.1.3.16). Catalysed by 4-hydroxy-2-oxoglutarate aldolase: HOGA1 (112631561).
L-1-Pyrroline-3-hydroxy-5-carboxylate => L-erythro-4-Hydroxyglutamate. L-1-Pyrroline-3-hydroxy-5-carboxylate + NAD+ + 2 H2O <=> L-erythro-4-Hydroxyglutamate + NADH + H+ (R04444, EC 1.2.1.88). Catalysed by 1-pyrroline-5-carboxylate dehydrogenase: ALDH4A1.
L-1-Pyrroline-3-hydroxy-5-carboxylate => L-erythro-4-Hydroxyglutamate. L-1-Pyrroline-3-hydroxy-5-carboxylate + NADP+ + 2 H2O <=> L-erythro-4-Hydroxyglutamate + NADPH + H+ (R04445, EC 1.2.1.88). Catalysed by 1-pyrroline-5-carboxylate dehydrogenase: ALDH4A1.
D-Proline => 1-Pyrroline-2-carboxylate. D-Proline + Oxygen <=> 1-Pyrroline-2-carboxylate + Hydrogen peroxide (R02894, EC 1.4.3.3). Catalysed by D-amino-acid oxidase: DAO (112634438).
Peptide => L-Proline. Peptide + H2O <=> L-Proline + Peptide (R00135, EC 3.4.11.5). Catalysed by cytosol aminopeptidase: LAP3 (112624275).
trans-3-Hydroxy-L-proline => 1-Pyrroline-2-carboxylate. trans-3-Hydroxy-L-proline <=> 1-Pyrroline-2-carboxylate + H2O (R04374, EC 4.2.1.77). Catalysed by trans-L-3-hydroxyproline dehydratase: L3HYPDH (112628556).

## Compounds on the reference map, across all species
Peptide; S-Adenosyl-L-methionine; Pyruvate; L-Glutamate; Glyoxylate; L-Arginine; L-Ornithine; Urea; Putrescine; L-Proline; Agmatine; Sarcosine; p-Coumaroyl-CoA; Creatine; Spermidine; 4-Aminobutanoate; Feruloyl-CoA; 5-Aminopentanoate; N-Carbamoylputrescine; L-Aspartate 4-semialdehyde; Nitric oxide; 4-Aminobutyraldehyde; Guanidinoacetate; Spermine; D-Proline; Creatinine; Homocarnosine; 1,3-Diaminopropane; 4-Guanidinobutanoate; N-Carbamoylsarcosine; 5-Amino-2-oxopentanoic acid; S-Adenosylmethioninamine; Hydroxyproline; L-Glutamate 5-semialdehyde; N-Acetyl-L-glutamate 5-semialdehyde; Nopaline; Phosphocreatine; N-Methylhydantoin; 4-Guanidinobutanal; N-Acetylputrescine; 4-Acetamidobutanoate; 4-Guanidinobutanamide; Phosphoguanidinoacetate; L-Glutamyl 5-phosphate; N2-Succinyl-L-arginine; Norspermidine; N2-Succinyl-L-ornithine; 1-Pyrroline-2-carboxylate; 5-Guanidino-2-oxopentanoate; (S)-1-Pyrroline-5-carboxylate; Octopine; L-1-Pyrroline-3-hydroxy-5-carboxylate; trans-3-Hydroxy-L-proline; N-Succinyl-L-glutamate; N-Succinyl-L-glutamate 5-semialdehyde; N(omega)-Hydroxyarginine; N4-Acetylaminobutanal; L-4-Hydroxyglutamate semialdehyde; L-Arginine phosphate; (4R)-4-Hydroxy-2-oxoglutarate; L-erythro-4-Hydroxyglutamate; Feruloylputrescine; gamma-L-Glutamylputrescine; gamma-Glutamyl-gamma-aminobutyraldehyde; 4-(L-gamma-Glutamylamino)butanoate; Carboxyspermidine; Carboxynorspermidine; p-Coumaroylputrescine; cis-3-Hydroxy-L-proline; N1-(3-Aminopropyl)agmatine; N1-[(S)-3-amino-3-carboxypropyl]agmatine

## Modules complete in this genome
Polyamine biosynthesis, arginine => ornithine => putrescine (M00134)
GABA biosynthesis, eukaryotes, putrescine => GABA (M00135)
Creatine pathway (M00047)
Proline biosynthesis, glutamate => proline (M00015)
Proline degradation, proline => glutamate (M00970)
Proline metabolism (M00972)

## Related pathways
Citrate cycle (TCA cycle); Arginine biosynthesis; Alanine, aspartate and glutamate metabolism; Glycine, serine and threonine metabolism; Cysteine and methionine metabolism; Lysine degradation; beta-Alanine metabolism; D-Amino acid metabolism; Glutathione metabolism; Glyoxylate and dicarboxylate metabolism; Butanoate metabolism; Pantothenate and CoA biosynthesis
